Target: NDUFB2
Organism: Homo sapiens
Evidence: text mining, prediction, high-throughput screens or automatic expansion of pathway diagrams; not curated as such by hand
Identifier: O95178
Protein name: NADH dehydrogenase [ubiquinone] 1 beta subcomplex subunit 2, mitochondrial

Text-mined or predicted regulation:
1. Transcription factors without a cited paper, each regulates transcription of NDUFB2: E2F1, ETS1, HNF4A, SPI1 [PAZAR, DoRothEA confidence D]; E2F4 [ARACNe-GTEx, PAZAR, DoRothEA confidence D]; ZNF766 [ReMap, DoRothEA confidence D]